# Predicted complex CA6-CRYGN
Organism: Homo sapiens
Complex Portal accession: CPX-12445

Components:
1. CA6 (Carbonic anhydrase 6, UniProt P23280)
2. CRYGN (Gamma-crystallin N, UniProt Q8WXF5)

hu.MAP: huMAP3_07231.1
Evidence: machine learning method evidence used in automatic assertion (ECO:0008004)